MapMan bin: Photosynthesis > calvin cycle > sedoheptulose-1,7-bisphosphatase
Species: Asparagus officinalis
Database: MapMan bin assignment (PLAZA 5.0)
Identifier: 1.2.8
Parent bin: Photosynthesis > calvin cycle

Genes assigned to this bin (2):
- evm.TU.AsparagusV1_07.40.V1.1
- evm.TU.AsparagusV1_Unassigned.760.V1.1
